Pentose and glucuronate interconversions in Populus trichocarpa
Subsystem of Path2Models BMID000000140833, a genome-scale metabolic model of Populus trichocarpa. It holds 13 reactions and 61 genes.
The model assigns no subsystems; reactions are grouped by the KEGG pathway of their KEGG reaction, so a group may be only a fragment of its pathway. Arrows are two-way because the pipeline did not curate directions.

reaction | equation | compartment | EC | gene rule | PMID
D-Ribulose-5-phosphate 3-epimerase | D-xylulose 5-phosphate(2-) <-> D-ribulose 5-phosphate(2-) | intracellular | 5.1.3.1 | POPTR_744163 or POPTR_815572 | -
ATP:D-xylulose 5-phosphotransferase | H(+) + D-xylulose 5-phosphate(2-) + ADP <-> ATP + D-Xylulose | intracellular | 2.7.1.17 | POPTR_665706 | -
D-xylose aldose-ketose-isomerase | D-xylose <-> D-Xylulose | intracellular | 5.3.1.5 | POPTR_737826 | -
UTP:alpha-D-glucose-1-phosphate uridylyltransferase | H(+) + diphosphate(3-) + UDP-D-glucose(2-) <-> H(+) + UTP (3-) + alpha-D-glucose 1-phosphate(2-) | intracellular | 2.7.7.9 | POPTR_1096954 or POPTR_591575 or POPTR_592888 or POPTR_945931 | -
UTP:1-phospho-alpha-D-glucuronate uridylyltransferase | H(+) + diphosphate(3-) + UDP-alpha-D-glucuronate(3-) <-> H(+) + 1-phosphonato-alpha-D-glucuronate(3-) + UTP (3-) | intracellular | 2.7.7.44, 2.7.7.64 | POPTR_551400 | -
ATP:D-glucuronate 1-phosphotransferase | H(+) + 1-phosphonato-alpha-D-glucuronate(3-) + ADP <-> D-glucopyranuronate + ATP | intracellular | 2.7.1.43 | POPTR_549568 | -
UDP-glucose:NAD+ 6-oxidoreductase | H2O + UDP-D-glucose(2-) + 2 NAD(+) <-> 3 H(+) + 2 NADH(2-) + UDP-alpha-D-glucuronate(3-) | intracellular | 1.1.1.22 | POPTR_566943 or POPTR_832653 or POPTR_835719 | -
Pectin pectylhydrolase | H2O + a pectin <-> methanol + Pectate | intracellular | 3.1.1.11 | POPTR_1092849 or POPTR_1096101 or POPTR_195487 or POPTR_245492 or POPTR_548766 or POPTR_552027 or POPTR_553829 or POPTR_561317 or POPTR_572081 or POPTR_572672 or POPTR_589361 or POPTR_799194 or POPTR_806594 or POPTR_806595 or POPTR_818003 or POPTR_822767 or POPTR_828220 | -
Poly(1,4-alpha-D-galacturonate) galacturonohydrolase | H2O + Pectate <-> alpha-D-galacturonate + Pectate | intracellular | 3.2.1.15, 3.2.1.67 | POPTR_763686 or POPTR_786519 or POPTR_552472 | -
Poly(1,4-alpha-D-galacturonate) glycanohydrolase | H2O + Pectate <-> alpha-D,alpha-D-digalacturonate + Pectate | intracellular | 3.2.1.15 | POPTR_763686 or POPTR_786519 | -
R07413 | H2O + alpha-D,alpha-D-digalacturonate <-> 2 alpha-D-galacturonate | intracellular | 3.2.1.67 | POPTR_552472 | -
(1->4)-alpha-D-galacturonan reducing-end-disaccharide-lyase | 4-(4-deoxy-alpha-D-gluc-4-enuronosyl)-D-galacturonate + Pectate <-> Pectate | intracellular | 4.2.2.2, 4.2.2.9 | POPTR_1093113 or POPTR_234938 or POPTR_282224 or POPTR_409041 or POPTR_421334 or POPTR_547984 or POPTR_565107 or POPTR_570188 or POPTR_575272 or POPTR_581348 or POPTR_712008 or POPTR_720641 or POPTR_750465 or POPTR_758314 or POPTR_777442 or POPTR_815540 or POPTR_832050 or POPTR_883326 or POPTR_908365 | -
2,5-dioxopentanoate:NADP+ 5-oxidoreductase | H2O + NADP(+) + 2,5-dioxopentanoate <-> 2 H(+) + 2-oxoglutarate + NADPH | intracellular | 1.2.1.-, 1.2.1.26, 1.2.1.3 | POPTR_666446 or POPTR_706284 or POPTR_754562 or POPTR_823362 or POPTR_830473 or POPTR_831510 or POPTR_832403 or POPTR_861574 or POPTR_928126 | -

Genes: POPTR_744163, POPTR_815572, POPTR_763686, POPTR_786519, POPTR_552472, POPTR_665706, POPTR_737826, POPTR_1096954, POPTR_591575, POPTR_592888, POPTR_945931, POPTR_566943, POPTR_832653, POPTR_835719, POPTR_549568, POPTR_551400, POPTR_1092849, POPTR_1096101, POPTR_195487, POPTR_245492, POPTR_548766, POPTR_552027, POPTR_553829, POPTR_561317, POPTR_572081, POPTR_572672, POPTR_589361, POPTR_799194, POPTR_806594, POPTR_806595, POPTR_818003, POPTR_822767, POPTR_828220, POPTR_1093113, POPTR_234938, POPTR_282224, POPTR_409041, POPTR_421334, POPTR_547984, POPTR_565107, POPTR_570188, POPTR_575272, POPTR_581348, POPTR_712008, POPTR_720641, POPTR_750465, POPTR_758314, POPTR_777442, POPTR_815540, POPTR_832050, POPTR_883326, POPTR_908365, POPTR_666446, POPTR_706284, POPTR_754562, POPTR_823362, POPTR_830473, POPTR_831510, POPTR_832403, POPTR_861574, POPTR_928126